# Protein modification > lipidation > Cys-linked S-acylation > group-C protein S-acyltransferase activities

Organism: Manihot esculenta
Source: MapMan bin assignment (MapMan store resource 540)

Protein modification > lipidation > Cys-linked S-acylation > group-C protein S-acyltransferase activities > protein S-acyltransferase (PAT18) (1):
- LOC110622886 (protein S-acyltransferase 18)

Protein modification > lipidation > Cys-linked S-acylation > group-C protein S-acyltransferase activities > protein S-acyltransferase (PAT19-21) (2):
LOC110622936, LOC110615977

Protein modification > lipidation > Cys-linked S-acylation > group-C protein S-acyltransferase activities > protein S-acyltransferase (PAT22) (2):
LOC110615636 LOC110625177

Identifier: 18.3.3.3
Parent bin: Protein modification > lipidation > Cys-linked S-acylation
Child terms with annotated genes: Protein modification > lipidation > Cys-linked S-acylation > group-C protein S-acyltransferase activities > protein S-acyltransferase (PAT18) (1); Protein modification > lipidation > Cys-linked S-acylation > group-C protein S-acyltransferase activities > protein S-acyltransferase (PAT19-21) (2); Protein modification > lipidation > Cys-linked S-acylation > group-C protein S-acyltransferase activities > protein S-acyltransferase (PAT22) (2)
